Organism: Leucothrix arctica. Proteins placed by automatic annotation (unreviewed entries).

Sub-pathway: 7,8-dihydroneopterin triphosphate from GTP
Step 1 of 1: GTP cyclohydrolase I (EC 3.5.4.16). Genes: folE2 (DKT75_00085, A0A317CM78)
  GTP + H2O = 7,8-dihydroneopterin 3'-triphosphate + formate + H(+) [RHEA:17473]

Pathway: 7,8-dihydroneopterin triphosphate biosynthesis (cofactor biosynthesis) in Leucothrix arctica.
